A KEGG organism pathway
Organism: Sphingorhabdus sp. YGSMI21 (Prokaryotes > Bacteria > Alphaproteobacteria > Sphingorhabdus)
Genes are placed on KEGG's reference pathway by orthology. The organism may not use every step.

## Genes
  CHN51_01090: preprotein translocase subunit SecY [K03076]
  secE (CHN51_03690): preprotein translocase subunit SecE [K03073]
  secG (CHN51_16690): preprotein translocase subunit SecG [K03075]
  secD (CHN51_18270): protein translocase subunit SecD [K03072]
  secF (CHN51_18265): protein translocase subunit SecF [K03074]
  yajC (CHN51_18275): preprotein translocase subunit YajC [K03210]
  CHN51_06280: membrane protein insertase YidC [K03217]
  CHN51_16585: preprotein translocase subunit SecA [K03070; EC 7.4.2.8]
  CHN51_06245: protein-export chaperone SecB [K03071]
  CHN51_15540: signal recognition particle protein [K03106; EC 3.6.5.4]
  ffs (CHN51_16015): signal recognition particle sRNA small type [K01983]
  CHN51_15560: signal recognition particle-docking protein FtsY [K03110]
  CHN51_11875: twin-arginine translocase TatA/TatE family subunit [K03116]
  tatB (CHN51_11880): twin-arginine translocase subunit TatB [K03117]
  tatC (CHN51_11885): twin-arginine translocase subunit TatC [K03118]
  lepB (CHN51_09750): signal peptidase I [K03100; EC 3.4.21.89]
  lepB (CHN51_15325): signal peptidase I [K03100; EC 3.4.21.89]
  lspA (CHN51_01785): signal peptidase II [K03101; EC 3.4.23.36]
  lspA (CHN51_18800): signal peptidase II [K03101; EC 3.4.23.36]

The pathway described above: Protein export - Sphingorhabdus sp. YGSMI21
KEGG pathway sphy03060
Class: Genetic Information Processing > Folding, sorting and degradation

The protein export is the active transport of proteins from the cytoplasm to the exterior of the cell, or to the periplasmic compartment in Gram-negative bacteria. The sec dependent pathway is the general protein export system that transports newly synthesized proteins into or across the cell membrane. The translocation channel is formed from a conserved trimeric membrane protein complex, called the Sec61/SecY complex. The twin-arginine translocation (Tat) pathway is another protein transport system that transports folded proteins in bacteria, archaea, and chloroplasts. Many Tat systems comprise three functionally different membrane proteins, TatA, TatB, and TatC, but TatA and TatE seem to have overlapping functions, with TatA having by far the more important role.
